Glycerolipid metabolism - Janthinobacterium rivuli
KEGG pathway jri00561
Organism: Janthinobacterium rivuli (Prokaryotes > Bacteria > Betaproteobacteria > Janthinobacterium)
Derived from the reference map by orthology, which does not show that the pathway is active here.
Class: Metabolism > Lipid metabolism

## Acylglycerol degradation (module M00098, partly present)
Step 1: Triacylglycerol => 1,2-Diacyl-sn-glycerol. Triacylglycerol + H2O <=> 1,2-Diacyl-sn-glycerol + Fatty acid (R02250, EC 3.1.1.3). Catalysed by triacylglycerol lipase: P9875_18430.
Step 2: 1,2-Diacyl-sn-glycerol => 1-Acylglycerol. 1,2-Diacyl-sn-glycerol + H2O <=> 1-Acylglycerol + Fatty acid (R02687, EC 3.1.1.3). Catalysed by triacylglycerol lipase: P9875_18430.
Step 3: 1-Acylglycerol => Glycerol. Reaction R01351. No gene is listed for this step.

## Further reactions
* 1-Acyl-sn-glycerol 3-phosphate => Phosphatidate. Phosphatidate + CoA <=> 1-Acyl-sn-glycerol 3-phosphate + Acyl-CoA (R02241, EC 2.3.1.51). Catalysed by 1-acyl-sn-glycerol-3-phosphate acyltransferase: P9875_25930, P9875_26000.
* D-Glucose 1-phosphate => UDP-glucose. UTP + D-Glucose 1-phosphate <=> Diphosphate + UDP-glucose (R00289, EC 2.7.7.9). Catalysed by UTP---glucose-1-phosphate uridylyltransferase: P9875_08620.
* Glycerol => sn-Glycerol 3-phosphate. ATP + Glycerol <=> ADP + sn-Glycerol 3-phosphate (R00847, EC 2.7.1.30). Catalysed by glycerol kinase: glpK (P9875_18885), glpK (P9875_19925).
* Acyl phosphate + sn-Glycerol 3-phosphate => 1-Acyl-sn-glycerol 3-phosphate. Acyl phosphate + sn-Glycerol 3-phosphate <=> 1-Acyl-sn-glycerol 3-phosphate + Orthophosphate (R12241, EC 2.3.1.275). Catalysed by acyl phosphate:glycerol-3-phosphate acyltransferase: plsY (P9875_25590).
* 1,2-Diacyl-sn-glycerol => Phosphatidate. ATP + 1,2-Diacyl-sn-glycerol <=> ADP + Phosphatidate (R02240, EC 2.7.1.107). Catalysed by diacylglycerol kinase (ATP): P9875_24345.
* 1,2-Diacyl-sn-glycerol => 3-D-Glucosyl-1,2-diacylglycerol. UDP-glucose + 1,2-Diacyl-sn-glycerol <=> UDP + 3-D-Glucosyl-1,2-diacylglycerol (R02689, EC 2.4.1.315). Catalysed by processive 1,2-diacylglycerol beta-glucosyltransferase: P9875_02830.
* 3-D-Glucosyl-1,2-diacylglycerol => Diglucosyldiacylglycerol. 3-D-Glucosyl-1,2-diacylglycerol + UDP-glucose <=> Diglucosyldiacylglycerol + UDP (R04377, EC 2.4.1.315). Catalysed by processive 1,2-diacylglycerol beta-glucosyltransferase: P9875_02830.
* D-Glyceraldehyde <=> D-Glycerate. D-Glyceraldehyde + NAD+ + H2O <=> D-Glycerate + NADH + H+ (R01752, EC 1.2.1.3). Catalysed by aldehyde dehydrogenase (NAD+): P9875_06185.
* D-Glycerate => 2-Phospho-D-glycerate. D-Glycerate + ATP <=> 2-Phospho-D-glycerate + ADP (R08572, EC 2.7.1.165). Catalysed by glycerate 2-kinase: P9875_09985.
* Glycerol <=> D-Glyceraldehyde. Glycerol + NADP+ <=> D-Glyceraldehyde + NADPH + H+ (R01041, EC 1.1.1.2). Catalysed by alcohol dehydrogenase (NADP+): P9875_15130.
* Acyl-[acyl-carrier protein] => Acyl phosphate. Acyl-[acyl-carrier protein] + Orthophosphate <=> Acyl phosphate + Acyl-carrier protein (R12240, EC 2.3.1.274). Catalysed by phosphate acyltransferase: plsX (P9875_20510).
